Glycine, serine, alanine, and threonine metabolism in Blastochloris viridis ATCC 19567
Subsystem of EMBL GEMs Blastochloris viridis ATCC 19567, a genome-scale metabolic model of Blastochloris viridis ATCC 19567. It holds 3 reactions and 2 genes.
The model file names no subsystems; reactions are grouped by the subsystem or pathway that their identifiers have in BiGG, VMH, KEGG or MetaCyc, so a group may be only a fragment of its pathway.

1. HSDx, EC 1.1.1.3
   L-Homoserine + Nicotinamide adenine dinucleotide ⇌ L-Aspartate 4-semialdehyde + H+ + Nicotinamide adenine dinucleotide - reduced  (cytosol)
   Genes: WP_055037303.1

2. L-allo-Threonine Aldolase (THRA2i), EC 4.1.2.5
   L-Allo-threonine → Acetaldehyde + Glycine  (cytosol)
   Genes: WP_055037641.1

3. Threonine aldolase (THRAi), EC 4.1.2.5
   L-Threonine → Acetaldehyde + Glycine  (cytosol)
   Genes: WP_055037641.1